Fatty acid biosynthesis in Streptomyces mobaraensis

Class: Lipid metabolism. Proteins placed by automatic annotation (unreviewed entries).

Member: beta-ketoacyl-[acyl-carrier-protein] synthase III (EC 2.3.1.180). Genes: fabH (FRZ00_31860, A0A5N5VYK0), fabH (FRZ00_06885, A0A5N5WDA8), fabH (FRZ00_02950, A0A5N5WDV8)
  malonyl-[ACP] + acetyl-CoA + H(+) = 3-oxobutanoyl-[ACP] + CO2 + CoA [RHEA:12080]
Member: 3-oxoacyl-[acyl-carrier-protein] reductase (EC 1.1.1.100). Genes: fabG (FRZ00_17920, A0A5N5W709)
  a (3R)-hydroxyacyl-[ACP] + NADP(+) = a 3-oxoacyl-[ACP] + NADPH + H(+) [RHEA:17397]
Member: beta-ketoacyl-[acyl-carrier-protein] synthase I (EC 2.3.1.41); beta-ketoacyl-[acyl-carrier-protein] synthase II (EC 2.3.1.179). Genes: fabF (FRZ00_06875, A0A5N5WET5)
  a fatty acyl-[ACP] + malonyl-[ACP] + H(+) = a 3-oxoacyl-[ACP] + holo-[ACP] + CO2 [RHEA:22836]
  (9Z)-hexadecenoyl-[ACP] + malonyl-[ACP] + H(+) = 3-oxo-(11Z)-octadecenoyl-[ACP] + holo-[ACP] + CO2 [RHEA:55040]
Other members. Genes: acpP (FRZ00_29095, A0A5N5W1P9), acpP (FRZ00_06880, A0A5N5WEE3)
